Organism: Mycoplasmopsis columbina SF7. Proteins placed by automatic annotation (unreviewed entries).

Sub-pathway: glycine from L-serine
Step 1 of 1: glycine hydroxymethyltransferase (EC 2.1.2.1). Genes: glyA (MCSF7_00591, F9UJR9)
  (6R)-5,10-methylene-5,6,7,8-tetrahydrofolate + glycine + H2O = (6S)-5,6,7,8-tetrahydrofolate + L-serine [RHEA:15481]

Pathway: glycine biosynthesis (amino-acid biosynthesis) in Mycoplasmopsis columbina SF7.
